Taurine and hypotaurine metabolism - Moraxella ovis
KEGG pathway moi00430
Organism: Moraxella ovis (Prokaryotes > Bacteria > other Gammaproteobacteria > Moraxella)
Genes are placed on KEGG's reference pathway by orthology. The organism may not use every step.
Class: Metabolism > Metabolism of other amino acids

[Phosphate acetyltransferase-acetate kinase pathway, acetyl-CoA => acetate (module M00579, complete in this genome)]
Step 1: Acetyl-CoA <=> Acetyl phosphate. Acetyl-CoA + Orthophosphate <=> CoA + Acetyl phosphate (R00230, EC 2.3.1.8). Catalysed by phosphate acetyltransferase: MOVS_08070.
Step 2: Acetyl phosphate <=> Acetate. ATP + Acetate <=> ADP + Acetyl phosphate (R00315, EC 2.7.2.1). Catalysed by acetate kinase: MOVS_08075.

[Further reactions]
  Taurine => Aminoacetaldehyde + Sulfite. Taurine + 2-Oxoglutarate + Oxygen <=> Sulfite + Aminoacetaldehyde + Succinate + CO2 (R05320, EC 1.14.11.17). Catalysed by taurine dioxygenase: MOVS_09545.

[Modules complete in this genome]
  Phosphate acetyltransferase-acetate kinase pathway, acetyl-CoA => acetate (M00579)
